Cell cycle organisation > mitosis and meiosis > chromosome segregation > centromere assembly and maintenance > chromosome passenger complex (CPC) > component BORR
Amborella trichopoda, MapMan bin assignment (PLAZA 5.0)

Identifier: 13.3.2.2.1.3
Parent bin: Cell cycle organisation > mitosis and meiosis > chromosome segregation > centromere assembly and maintenance > chromosome passenger complex (CPC)

Genes assigned to this bin (2):
- ATR0210G008
- ATR0730G218
